Organism: Microbacteriaceae bacterium SG E 30 P1, genome GCA_020535405.1 (Actinomycetota); 5 of 6 orthologous groups of one pathway present.

- GlnA, Glutamine synthetase (COG0174; EC 6.3.1.2): LH407_11055 (UDF12688.1, 456 aa), LH407_13945 (UDF13241.1, 445 aa), LH407_13960 (UDF13244.1, 474 aa)
- GltB1, Glutamate synthase domain 1 (COG0067; EC 1.4.1.13): LH407_00310 (UDF13346.1, 1524 aa)
- GltB2, Glutamate synthase domain 2 (COG0069; EC 1.4.1.13): LH407_00310 (UDF13346.1, 1524 aa), LH407_05280 (UDF14276.1, 373 aa)
- GltB3, Glutamate synthase domain 3 (COG0070; EC 1.4.1.13): LH407_00310 (UDF13346.1, 1524 aa)
- GltD, NADPH-dependent glutamate synthase small chain (COG0493; EC 1.4.1.13): LH407_00315 (UDF13347.1, 485 aa), LH407_09140 (UDF12328.1, 448 aa)
Not found in this genome: GdhA (COG0334)

Pathway or system: Glutamine biosynthesis.
